Valine, leucine and isoleucine degradation - Singulisphaera photorubra
KEGG pathway sing00280
Organism: Singulisphaera photorubra (Prokaryotes > Bacteria > Planctomycetota > Singulisphaera)
Derived from the reference map by orthology, which does not show that the pathway is active here.
Only part of this genome's gene assignments is listed here.
Class: Metabolism > Amino acid metabolism

Reactions
Enzyme N6-(dihydrolipoyl)lysine => Enzyme N6-(lipoyl)lysine. Enzyme N6-(dihydrolipoyl)lysine + NAD+ <=> Enzyme N6-(lipoyl)lysine + NADH + H+ (R07618, EC 1.8.1.4). Catalysed by dihydrolipoyl dehydrogenase: lpdA (V5E97_20480), lpdA (V5E97_20540).
2-Methyl-3-oxopropanoate => Propanoyl-CoA. 2-Methyl-3-oxopropanoate + CoA + NAD+ <=> Propanoyl-CoA + CO2 + NADH + H+ (R00922, EC 1.2.1.27). Catalysed by malonate-semialdehyde dehydrogenase (acetylating) / methylmalonate-semialdehyde dehydrogenase: mmsA (V5E97_24490).
